Organism: Pontibacillus halophilus JSM 076056 = DSM 19796. Proteins placed by automatic annotation (unreviewed entries).

Member: beta-ketoacyl-[acyl-carrier-protein] synthase III (EC 2.3.1.180); branched-chain beta-ketoacyl-[acyl-carrier-protein] synthase (EC 2.3.1.300). Genes: fabH (N781_15315, A0A0A5IA21)
  malonyl-[ACP] + acetyl-CoA + H(+) = 3-oxobutanoyl-[ACP] + CO2 + CoA [RHEA:12080]
  2-methylpropanoyl-CoA + malonyl-[ACP] + H(+) = 4-methyl-3-oxopentanoyl-[ACP] + CO2 + CoA [RHEA:42268]
  butanoyl-CoA + malonyl-[ACP] + H(+) = 3-oxohexanoyl-[ACP] + CO2 + CoA [RHEA:42248]
  hexanoyl-CoA + malonyl-[ACP] + H(+) = 3-oxooctanoyl-[ACP] + CO2 + CoA [RHEA:42256]
  3-methylbutanoyl-CoA + malonyl-[ACP] + H(+) = 5-methyl-3-oxohexanoyl-[ACP] + CO2 + CoA [RHEA:42272]
  propanoyl-CoA + malonyl-[ACP] + H(+) = 3-oxopentanoyl-[ACP] + CO2 + CoA [RHEA:42244]
  (2S)-2-methylbutanoyl-CoA + malonyl-[ACP] + H(+) = (4S)-4-methyl-3-oxohexanoyl-[ACP] + CO2 + CoA [RHEA:42276]
  pentanoyl-CoA + malonyl-[ACP] + H(+) = 3-oxoheptanoyl-[ACP] + CO2 + CoA [RHEA:42252]
  heptanoyl-CoA + malonyl-[ACP] + H(+) = 3-oxononanoyl-[ACP] + CO2 + CoA [RHEA:42260]
Member: 3-oxoacyl-[acyl-carrier-protein] reductase (EC 1.1.1.100). Genes: N781_12380 (A0A0A5GMI8)
  a (3R)-hydroxyacyl-[ACP] + NADP(+) = a 3-oxoacyl-[ACP] + NADPH + H(+) [RHEA:17397]
Member: beta-ketoacyl-[acyl-carrier-protein] synthase I (EC 2.3.1.41); beta-ketoacyl-[acyl-carrier-protein] synthase II (EC 2.3.1.179). Genes: N781_15320 (A0A0A5GN58)
  a fatty acyl-[ACP] + malonyl-[ACP] + H(+) = a 3-oxoacyl-[ACP] + holo-[ACP] + CO2 [RHEA:22836]
  (9Z)-hexadecenoyl-[ACP] + malonyl-[ACP] + H(+) = 3-oxo-(11Z)-octadecenoyl-[ACP] + holo-[ACP] + CO2 [RHEA:55040]
Other members. Genes: acpP (N781_12375, A0A0A5GPL8), N781_05935 (A0A0A5I501)

Pathway: fatty acid biosynthesis (lipid metabolism) in Pontibacillus halophilus JSM 076056 = DSM 19796.
